Chlorocyclohexane and chlorobenzene degradation - Glutamicibacter creatinolyticus
KEGG pathway gcr00361
Organism: Glutamicibacter creatinolyticus (Prokaryotes > Bacteria > Actinomycetota > Glutamicibacter)
The steps and any description are KEGG's general ones. This genome's genes are matched to them by orthology.
Class: Metabolism > Xenobiotics biodegradation and metabolism

[Reactions]
- 2,5-Dichloro-carboxymethylenebut-2-en-4-olide => 2,5-Dichloro-4-oxohex-2-enedioate. 2,5-Dichloro-carboxymethylenebut-2-en-4-olide + H2O <=> 2,5-Dichloro-4-oxohex-2-enedioate (R06835, EC 3.1.1.45). Catalysed by carboxymethylenebutenolidase: clcD (GcLGCM259_0039).
- cis-2-Chloro-4-carboxymethylenebut-2-en-1,4-olide => 2-Chloromaleylacetate. cis-2-Chloro-4-carboxymethylenebut-2-en-1,4-olide + H2O <=> 2-Chloromaleylacetate (R05511, EC 3.1.1.45). Catalysed by carboxymethylenebutenolidase: clcD.
- trans-4-Carboxymethylenebut-2-en-4-olide => 2-Maleylacetate. trans-4-Carboxymethylenebut-2-en-4-olide + H2O <=> 2-Maleylacetate (R06838, EC 3.1.1.45). Catalysed by carboxymethylenebutenolidase: clcD.
- cis-4-Carboxymethylenebut-2-en-4-olide => 2-Maleylacetate. cis-4-Carboxymethylenebut-2-en-4-olide + H2O <=> 2-Maleylacetate (R03893, EC 3.1.1.45). Catalysed by carboxymethylenebutenolidase: clcD.
- Protoanemonin => cis-Acetylacrylate. Protoanemonin + H2O <=> cis-Acetylacrylate (R05510, EC 3.1.1.45). Catalysed by carboxymethylenebutenolidase: clcD.
- 4-Chlorocatechol => 5-Chloro-2-hydroxymuconic semialdehyde. 4-Chlorocatechol + Oxygen <=> 5-Chloro-2-hydroxymuconic semialdehyde (R05406, EC 1.13.11.2). Catalysed by catechol 2,3-dioxygenase: GcLGCM259_1270.
- 2,3,5-Trichlorodienelactone => 2,3,5-Trichloromaleylacetate. 2,3,5-Trichlorodienelactone + H2O <=> 2,3,5-Trichloromaleylacetate (R09136, EC 3.1.1.45). Catalysed by carboxymethylenebutenolidase: clcD.
